DNA replication in Micromonospora sediminicola

Class: Genetic information processing. Proteins placed by automatic annotation (unreviewed entries).

Member: ribonucleoside-diphosphate reductase (EC 1.17.4.1). Genes: GA0070622_3157 (A0A1A9B9E5), GA0070622_3156 (A0A1A9BAY0)
  a 2'-deoxyribonucleoside 5'-diphosphate + [thioredoxin]-disulfide + H2O = a ribonucleoside 5'-diphosphate + [thioredoxin]-dithiol [RHEA:23252]
